# protein > postranslational modification;protein > synthesis > ribosome biogenesis

Organism: Chlamydomonas reinhardtii
Source: MapMan bin assignment (MapMan 3, JGI v5.5)

Genes assigned to this bin (7):
- CHLRE_01g002550v5 (uncharacterized protein)
- CHLRE_02g076900v5 (uncharacterized protein)
- CHLRE_03g199050v5 (uncharacterized protein)
- CHLRE_12g493250v5 (uncharacterized protein)
- CHLRE_13g568550v5 (uncharacterized protein)
- CHLRE_13g606600v5 (uncharacterized protein)
- CHLRE_16g663200v5 (uncharacterized protein)

Further genes annotated to more specific terms (1):
CHLRE_13g580900v5

Parent bin: protein > postranslational modification;protein > synthesis
Child terms with annotated genes: protein > postranslational modification;protein > synthesis > ribosome biogenesis > pre-rRNA processing and modifications (1)
